Chromatin organisation > histone modifications > histone lysine methylation/demethylation > PRC2 histone methylation complex
Chondrus crispus, MapMan bin assignment (Mercator4 X4, Ensembl Plants 39)

Identifier: 12.3.3.1
Parent bin: Chromatin organisation > histone modifications > histone lysine methylation/demethylation
Child terms with annotated genes: Chromatin organisation > histone modifications > histone lysine methylation/demethylation > PRC2 histone methylation complex > VRN/FIS/EMF core complexes (3)

Chromatin organisation > histone modifications > histone lysine methylation/demethylation > PRC2 histone methylation complex > VRN/FIS/EMF core complexes (3):
CHC_T00007737001, CHC_T00003657001, CHC_T00007191001
